Carbohydrate metabolism > nucleotide sugar biosynthesis > UDP-D-xylose biosynthesis > UDP-D-apiose / UPD-D-xylose synthetase
Musa acuminata, MapMan bin assignment (PLAZA 5.0)

Identifier: 3.13.5.2
Parent bin: Carbohydrate metabolism > nucleotide sugar biosynthesis > UDP-D-xylose biosynthesis

Genes assigned to this bin (3):
- Ma06_g18570
- Ma03_g19750
- Ma10_g11470
